Pathway: Non-homologous end-joining - Mus musculus (house mouse)
KEGG pathway mmu03450
Organism: Mus musculus (house mouse) (Eukaryotes > Animals > Mammals > Rodents)
Class: Genetic Information Processing > Replication and repair

Nonhomologous end joining (NHEJ) eliminates DNA double-strand breaks (DSBs) by direct ligation. NHEJ involves binding of the KU heterodimer to double-stranded DNA ends, recruitment of DNA-PKcs (MRX complex in yeast), processing of ends, and recruitment of the DNA ligase IV (LIG4)-XRCC4 complex, which brings about ligation. A recent study shows that bacteria accomplish NHEJ using just two proteins (Ku and DNA ligase), whereas eukaryotes require many factors. NHEJ repairs DSBs at all stages of the cell cycle, bringing about the ligation of two DNA DSBs without the need for sequence homology, and so is error-prone.

Genes
- Xrcc4 (108138): DNA repair protein XRCC4 [K10886]
- Fen1 (14156): flap endonuclease 1 [K04799; EC 3.1.-.-]
- Xrcc6 (14375): X-ray repair cross-complementing protein 6 isoform 1 [K10884]
- Mre11a (17535): double-strand break repair protein MRE11 isoform 1 [K10865]
- Prkdc (19090): DNA-dependent protein kinase catalytic subunit [K06642; EC 2.7.11.1]
- Rad50 (19360): DNA repair protein RAD50 [K10866; EC 3.6.-.-]
- Dntt (21673): DNA nucleotidylexotransferase isoform 2 [K00977; EC 2.7.7.31]
- Xrcc5 (22596): X-ray repair cross-complementing protein 5 isoform 1 [K10885]
- Dclre1c (227525): protein artemis isoform 1 [K10887; EC 3.1.-.-]
- Lig4 (319583): DNA ligase 4 [K10777; EC 6.5.1.1]
- Polm (54125): DNA-directed DNA/RNA polymerase mu [K03513; EC 2.7.7.7]
- Poll (56626): DNA polymerase lambda isoform 1 [K03512; EC 2.7.7.7, 4.2.99.-]
- Nhej1 (75570): non-homologous end-joining factor 1 [K10980]
